L-homocysteine biosynthesis in Ruegeria atlantica

Class: Amino-acid biosynthesis. Proteins placed by automatic annotation (unreviewed entries).

Sub-pathway: L-homocysteine from S-adenosyl-L-homocysteine
Step 1 of 1: adenosylhomocysteinase (EC 3.13.2.1). Genes: ahcY (RUM4293_04184, A0A0P1EP62)
  S-adenosyl-L-homocysteine + H2O = L-homocysteine + adenosine [RHEA:21708]
